Nicotinate and nicotinamide metabolism - Mycoplasmopsis citelli
KEGG pathway mcit00760
Organism: Mycoplasmopsis citelli (Prokaryotes > Bacteria > Mycoplasmatota > Mycoplasmopsis)
The steps and any description are KEGG's general ones. This genome's genes are matched to them by orthology.
Only part of this genome's gene assignments is listed here.
Class: Metabolism > Metabolism of cofactors and vitamins

[Reactions]
  Nicotinate D-ribonucleotide <=> Deamino-NAD+. ATP + Nicotinate D-ribonucleotide <=> Diphosphate + Deamino-NAD+ (R03005, EC 2.7.7.18). Catalysed by nicotinate-nucleotide adenylyltransferase: coaD_1 (NCTC10181_00088).
  Deamino-NAD+ => NAD+. ATP + Deamino-NAD+ + Ammonia <=> AMP + Diphosphate + NAD+ (R00189, EC 6.3.1.5). Catalysed by NAD+ synthase: nadE (NCTC10181_00209).
  Nicotinate D-ribonucleoside <=> Nicotinate. Nicotinate D-ribonucleoside + Orthophosphate <=> Nicotinate + alpha-D-Ribose 1-phosphate + H+ (R02295, EC 2.4.2.1). Catalysed by purine-nucleoside phosphorylase: deoD (NCTC10181_00338).
  Nicotinamide D-ribonucleotide <=> NAD+. ATP + Nicotinamide D-ribonucleotide <=> Diphosphate + NAD+ (R00137, EC 2.7.7.18). Catalysed by nicotinate-nucleotide adenylyltransferase: coaD_1.
  Nicotinamide-beta-riboside <=> Nicotinamide. Nicotinamide-beta-riboside + Orthophosphate <=> Nicotinamide + alpha-D-Ribose 1-phosphate (R02294, EC 2.4.2.1). Catalysed by purine-nucleoside phosphorylase: deoD.
